DTDP-L-rhamnose biosynthesis in Pseudomonas fluvialis

Class: Carbohydrate biosynthesis. Proteins placed by automatic annotation (unreviewed entries).

Member: dTDP-4-dehydrorhamnose 3,5-epimerase (EC 5.1.3.13). Genes: HNP49_002873 (A0A7X0BV27)
  dTDP-4-dehydro-6-deoxy-alpha-D-glucose = dTDP-4-dehydro-beta-L-rhamnose [RHEA:16969]
Member: dTDP-4-dehydrorhamnose reductase (EC 1.1.1.133). Genes: HNP49_002688 (A0A7X0BW06), HNP49_002874 (A0A7X0ESL7), HNP49_001964 (A0A7X0EUQ1)
  dTDP-beta-L-rhamnose + NADP(+) = dTDP-4-dehydro-beta-L-rhamnose + NADPH + H(+) [RHEA:21796]
